EMBL GEMs Planomicrobium okeanokoites Marseille P2029: Fatty Acid Degradation
Organism: Planomicrobium okeanokoites Marseille P2029
3 reactions and 7 genes.
The model file names no subsystems; reactions are grouped by the subsystem or pathway that their identifiers have in BiGG, VMH, KEGG or MetaCyc, so a group may be only a fragment of its pathway.

- Crotonoyl-CoA + H+ + NADH => Butanoyl-CoA + NAD+ in the cytosol. Acyl-CoA dehydrogenase (butanoyl-CoA) (EC 1.3.99.2), encoded by WP_084242512.1 or WP_084244206.1 or WP_084244208.1 or WP_084246129.1.
- H+ + Trans-Hex-2-enoyl-CoA + NADH => Hexanoyl-CoA (n-C6:0CoA) + NAD+ in the cytosol. Acyl-CoA dehydrogenase (hexanoyl-CoA) (EC 1.3.1.44), encoded by WP_084244206.1 or WP_084244208.1.
- ATP + CoA + Tetradecanoate (n-C14:0) => AMP + Diphosphate + Tetradecanoyl-CoA (n-C14:0CoA) in the cytosol. Fatty acid  CoA ligase  tetradecanoate, encoded by WP_084242562.1 or WP_084243401.1 or WP_084246391.1.